Organism: Brachionus calyciflorus. Proteins placed by automatic annotation (unreviewed entries).

Sub-pathway: L-asparagine from L-aspartate (L-Gln route)
Step 1 of 1: asparagine synthase (glutamine-hydrolyzing) (EC 6.3.5.4). Genes: OXX778_LOCUS13856 (A0A814D0C7)
  L-aspartate + L-glutamine + ATP + H2O = L-asparagine + L-glutamate + AMP + diphosphate + H(+) [RHEA:12228]

Pathway: L-asparagine biosynthesis (amino-acid biosynthesis) in Brachionus calyciflorus.
